One subsystem of EMBL GEMs Planococcus kocurii ATCC 43650, a genome-scale metabolic model of Planococcus kocurii ATCC 43650: 73 reactions and 1 gene.
The model file names no subsystems; reactions are grouped by the subsystem or pathway that their identifiers have in BiGG, VMH, KEGG or MetaCyc, so a group may be only a fragment of its pathway.

reaction | equation | compartment | EC | gene rule | PMID
23cAMP transport via diffusion (extracellular to periplasm) | 2',3'-Cyclic AMP [extracellular space] <=> 2',3'-Cyclic AMP [periplasm] | several | - | - | -
23cCMP transport via diffusion (extracellular to periplasm) | 2',3'-Cyclic CMP [extracellular space] <=> 2',3'-Cyclic CMP [periplasm] | several | - | - | -
23cGMP transport via diffusion (extracellular to periplasm) | 2',3'-Cyclic GMP [extracellular space] <=> 2',3'-Cyclic GMP [periplasm] | several | - | - | -
23cUMP transport via diffusion (extracellular to periplasm) | 2',3'-Cyclic UMP [extracellular space] <=> 2',3'-Cyclic UMP [periplasm] | several | - | - | -
LalaDgluMdap (tripeptide) transport via diffusion (extracellular to periplasm) | L-alanine-D-glutamate-meso-2,6-diaminoheptanedioate [extracellular space] <=> L-alanine-D-glutamate-meso-2,6-diaminoheptanedioate [periplasm] | several | - | - | -
LalaDgluMdapDala (pentapeptide) transport via diffusion (extracellular to periplasm) | L-alanine-D-glutamate-meso-2,6-diaminoheptanedioate-D-alanine [extracellular space] <=> L-alanine-D-glutamate-meso-2,6-diaminoheptanedioate-D-alanine [periplasm] | several | - | - | -
N-acetylmuramate transport via diffusion (extracellular to periplasm) | N-Acetylmuramate [extracellular space] => N-Acetylmuramate [periplasm] | several | - | - | -
Acetate transport via diffusion (extracellular to periplasm) | Acetate [extracellular space] <=> Acetate [periplasm] | several | - | WP_058386991.1 | -
L-alanine transport via diffusion (extracellular to periplasm) | L-Alanine [extracellular space] <=> L-Alanine [periplasm] | several | - | - | -
Allantoin transport via diffusion (extracellular to periplasm) | Allantoin [extracellular space] <=> Allantoin [periplasm] | several | - | - | -
GlcNAc-anhMurNAc transport via diffusion (extracellular to periplasm) | N-Acetyl-D-glucosamine(anhydrous)N-Acetylmuramic acid [extracellular space] <=> N-Acetyl-D-glucosamine(anhydrous)N-Acetylmuramic acid [periplasm] | several | - | - | -
L-aspartate transport via diffusion (extracellular to periplasm) | L-Aspartate [extracellular space] <=> L-Aspartate [periplasm] | several | - | - | -
Beta-alanine transport via diffusion (extracellular to periplasm) | Beta-Alanine [extracellular space] <=> Beta-Alanine [periplasm] | several | - | - | -
Butanesulfonate transport via diffusion (extracellular to periplasm) | Butanesulfonate [extracellular space] <=> Butanesulfonate [periplasm] | several | - | WP_058386991.1 | -
Butyrate transport via diffusion (extracellular to periplasm) | Butyrate (n-C4:0) [extracellular space] <=> Butyrate (n-C4:0) [periplasm] | several | - | WP_058386991.1 | -
Calcium (Ca+2) transport via diffusion (extracellular to periplasm) | Calcium [extracellular space] <=> Calcium [periplasm] | several | 3.6.3.8 | WP_058386991.1 | -
Cadmium (Cd+2) transport via diffusion (extracellular to periplasm) | Cadmium [extracellular space] <=> Cadmium [periplasm] | several | - | WP_058386991.1 | -
L-Cysteinylglycine transport via diffusion (extracellular to periplasm) | Cys-Gly [extracellular space] <=> Cys-Gly [periplasm] | several | - | - | -
Chloride (Cl-1) transport via diffusion (extracellular to periplasm) | Chloride [extracellular space] <=> Chloride [periplasm] | several | - | WP_058386991.1 | -
CO2 transport via diffusion (extracellular to periplasm) | CO2 [extracellular space] <=> CO2 [periplasm] | several | - | WP_058386991.1 | -
Cobalt (Co+2) transport via diffusion (extracellular to periplasm) | Co2+ [extracellular space] <=> Co2+ [periplasm] | several | - | WP_058386991.1 | -
Copper (Cu+2) transport via diffusion (extracellular to periplasm) | Cu2+ [extracellular space] <=> Cu2+ [periplasm] | several | - | WP_058386991.1 | -
L-cysteine transport via diffusion (extracellular to periplasm) | L-Cysteine [extracellular space] <=> L-Cysteine [periplasm] | several | - | - | -
Cytidine transport via diffusion (extracellular to periplasm) | Cytidine [extracellular space] <=> Cytidine [periplasm] | several | - | - | -
Decanoate transport via diffusion (extracellular to periplasm) | Decanoate (n-C10:0) [extracellular space] <=> Decanoate (n-C10:0) [periplasm] | several | - | - | -
D-serine transport via diffusion (extracellular to periplasm) | D-Serine [extracellular space] <=> D-Serine [periplasm] | several | - | - | -
Ethanol transport via diffusion (extracellular to periplasm) | Ethanol [extracellular space] <=> Ethanol [periplasm] | several | - | WP_058386991.1 | -
Iron (II) transport via diffusion (extracellular to periplasm) | Fe2+ [extracellular space] <=> Fe2+ [periplasm] | several | - | WP_058386991.1 | -
Iron (III) transport via diffusion (extracellular to periplasm) | Fe3+ [extracellular space] <=> Fe3+ [periplasm] | several | - | WP_058386991.1 | -
Formate transport via diffusion (extracellular to periplasm) | Formate [extracellular space] <=> Formate [periplasm] | several | - | WP_058386991.1 | -
D-fructose transport via diffusion (extracellular to periplasm) | D-Fructose [extracellular space] <=> D-Fructose [periplasm] | several | - | - | -
Glycero-3-phosphoethanolamine transport via diffusion (extracellular to periplasm) | Sn-Glycero-3-phosphoethanolamine [extracellular space] <=> Sn-Glycero-3-phosphoethanolamine [periplasm] | several | - | - | -
D-galacturonate transport via diffusion (extracellular to periplasm) | D-Galacturonate [extracellular space] <=> D-Galacturonate [periplasm] | several | - | WP_058386991.1 | -
Glucose transport via diffusion (extracellular to periplasm) | D-Glucose [extracellular space] <=> D-Glucose [periplasm] | several | - | - | -
D-glucuronat transport via diffusion (extracellular to periplasm) | D-Glucuronate [extracellular space] <=> D-Glucuronate [periplasm] | several | - | WP_058386991.1 | -
Glycerol transport via diffusion (extracellular to periplasm) | Glycerol [extracellular space] <=> Glycerol [periplasm] | several | - | WP_058386991.1 | -
Glycine transport via diffusion (extracellular to periplasm) | Glycine [extracellular space] <=> Glycine [periplasm] | several | - | - | -
Guanosine transport via diffusion (extracellular to periplasm) | Guanosine [extracellular space] <=> Guanosine [periplasm] | several | - | - | -
H2O transport via diffusion (extracellular to periplasm) | H2O [extracellular space] <=> H2O [periplasm] | several | - | WP_058386991.1 (can also be spontaneous) | -
H2s transport via diffusion (extracellular to periplasm) | Hydrogen sulfide [extracellular space] <=> Hydrogen sulfide [periplasm] | several | - | - | -
Hydrogen transport via diffusion (extracellular to periplasm) | H2 [extracellular space] <=> H2 [periplasm] | several | - | WP_058386991.1 | -
Mercury (Hg+2) transport via diffusion (extracellular to periplasm) | Hg2+ [extracellular space] <=> Hg2+ [periplasm] | several | - | - | -
Proton transport via diffusion (extracellular to periplasm) | H+ [extracellular space] <=> H+ [periplasm] | several | - | WP_058386991.1 | -
L-isoleucine transport via diffusion (extracellular to periplasm) | L-Isoleucine [extracellular space] <=> L-Isoleucine [periplasm] | several | - | WP_058386991.1 | -
Potassium transport via diffusion (extracellular to periplasm) | Potassium [extracellular space] <=> Potassium [periplasm] | several | - | WP_058386991.1 | -
L-alanyl-L-glutamate transport via diffusion (extracellular to periplasm) | L-alanine-L-glutamate [extracellular space] <=> L-alanine-L-glutamate [periplasm] | several | - | - | -
L-leucine transport via diffusion (extracellular to periplasm) | L-Leucine [extracellular space] <=> L-Leucine [periplasm] | several | - | WP_058386991.1 | -
Methanol transport via diffusion (extracellular to periplasm) | Methanol [extracellular space] <=> Methanol [periplasm] | several | - | WP_058386991.1 | -
Magnesium (Mg+2) transport via diffusion (extracellular to periplasm) | Magnesium [extracellular space] <=> Magnesium [periplasm] | several | - | WP_058386991.1 | -
Manganese (Mn+2) transport via diffusion (extracellular to periplasm) | Mn2+ [extracellular space] <=> Mn2+ [periplasm] | several | - | WP_058386991.1 | -
Molybdate transport via diffusion (extracellular to periplasm) | Molybdate [extracellular space] <=> Molybdate [periplasm] | several | - | WP_058386991.1 | -
Methanesulfonate transport via diffusion (extracellular to periplasm) | Methanesulfonate [extracellular space] <=> Methanesulfonate [periplasm] | several | - | WP_058386991.1 | -
Sodium transport via diffusion (extracellular to periplasm) | Sodium [extracellular space] <=> Sodium [periplasm] | several | - | WP_058386991.1 | -
Ammonia transport via diffusion (extracellular to periplasm) | Ammonium [extracellular space] <=> Ammonium [periplasm] | several | - | WP_058386991.1 (can also be spontaneous) | -
Nickel transport via diffusion (extracellular to periplasm) | Nickel [extracellular space] <=> Nickel [periplasm] | several | - | WP_058386991.1 | -
Nitrite transport via diffusion (extracellular to periplasm) | Nitrite [extracellular space] <=> Nitrite [periplasm] | several | - | WP_058386991.1 | -
Nitrate transport via diffusion (extracellular to periplasm) | Nitrate [extracellular space] <=> Nitrate [periplasm] | several | - | WP_058386991.1 | -
Octanoate transport via diffusion (extracellular to periplasm) | Octanoate (n-C8:0) [extracellular space] <=> Octanoate (n-C8:0) [periplasm] | several | - | - | -
Phosphate transport via diffusion (extracellular to periplasm) | Phosphate [extracellular space] <=> Phosphate [periplasm] | several | - | WP_058386991.1 | -
Pantothenate transport via diffusion (extracellular to periplasm) | (R)-Pantothenate [extracellular space] <=> (R)-Pantothenate [periplasm] | several | - | - | -
Propionate transport via diffusion | Propionate (n-C3:0) [extracellular space] <=> Propionate (n-C3:0) [periplasm] | several | - | WP_058386991.1 | -
L-Prolinylglycine transport via diffusion (extracellular to periplasm) | L-Prolinylglycine [extracellular space] <=> L-Prolinylglycine [periplasm] | several | - | - | -
L-proline transport via diffusion (extracellular to periplasm) | L-Proline [extracellular space] <=> L-Proline [periplasm] | several | - | - | -
Putrescine transport via diffusion (extracellular to periplasm) | Putrescine [extracellular space] <=> Putrescine [periplasm] | several | - | - | -
Pyruvate transport via diffusion (extracellular to periplasm) | Pyruvate [extracellular space] <=> Pyruvate [periplasm] | several | - | WP_058386991.1 | -
L-serine transport via diffusion (extracellular to periplasm) | L-Serine [extracellular space] <=> L-Serine [periplasm] | several | - | - | -
Shikimate transport via diffusion (extracellular to periplasm) | Shikimate [extracellular space] <=> Shikimate [periplasm] | several | - | - | -
Sulfite transport via diffusion (extracellular to periplasm) | Sulfite [extracellular space] <=> Sulfite [periplasm] | several | - | WP_058386991.1 | -
Sulfate transport via diffusion (extracellular to periplasm) | Sulfate [extracellular space] <=> Sulfate [periplasm] | several | - | WP_058386991.1 | -
Taurine transport via diffusion (extracellular to periplasm) | Taurine [extracellular space] <=> Taurine [periplasm] | several | - | WP_058386991.1 | -
Thiosulfate transport via diffusion (extracellular to periplasm) | Thiosulfate [extracellular space] <=> Thiosulfate [periplasm] | several | - | WP_058386991.1 | -
L-valine transport via diffusion (extracellular to periplasm) | L-Valine [extracellular space] <=> L-Valine [periplasm] | several | - | WP_058386991.1 | -
Zinc (Zn+2) transport via diffusion (extracellular to periplasm) | Zinc [extracellular space] <=> Zinc [periplasm] | several | - | WP_058386991.1 | -

Subsystem: Transport, Outer Membrane Porin